Target: TRAV8-1
Organism: Homo sapiens
Evidence: text mining, prediction, high-throughput screens or automatic expansion of pathway diagrams; not curated as such by hand
Identifier: A0A0A6YYK1
Protein name: T cell receptor alpha variable 8-1

Text-mined or predicted regulation:
1. Transcription factors without a cited paper, each regulates transcription of TRAV8-1: CTCF [PAZAR, DoRothEA confidence D]

Intercellular roles and location: plasma membrane, receptor